Polypeptide chain elongation in Constantimarinum furrinae

Class: Protein biosynthesis. Proteins placed by automatic annotation (unreviewed entries).

Other members. Genes: efp (ALE3EI_2141, A0A7G8PWH0)
